(4Z,7Z,10Z,13Z,16Z)-docosapentaenoate biosynthesis (6-desaturase) in Minicystis rosea
Subsystem of Minicystis-rosea (paromita98/RECONSTRUCTION-OF-GENOME-SCALE-METABOLIC-MODEL), a genome-scale metabolic model of Minicystis rosea. It holds 46 reactions and 5 genes.

1. Succinyl-CoA:acetyl-CoA C-acyltransferase (rxn00598_c0), EC 2.3.1.16
   CoA + 3-Oxoadipyl-CoA -> Acetyl-CoA + Succinyl-CoA  (cytosol)
   Genes: NZ_CP016211_1_11582027_11580759 or NZ_CP016211_1_11746263_11747450
   KEGG R00829; MetaNetX MNXR94967

2. acetyl-CoA:propanoyl-CoA 2-C-acetyltransferase (rxn00676_c0), EC 2.3.1.16
   Acetyl-CoA + Propionyl-CoA <-> CoA + 2-Methylacetoacetyl-CoA  (cytosol)
   Genes: NZ_CP016211_1_11582027_11580759 or NZ_CP016211_1_11746263_11747450
   KEGG R00927; MetaNetX MNXR95195

3. butanoyl-CoA:acetyl-CoA C-butanoyltransferase (rxn00874_c0), EC 2.3.1.16, 2.3.1.9
   Acetyl-CoA + Butyryl-CoA <-> CoA + 3-Oxohexanoyl-CoA  (cytosol)
   Genes: NZ_CP016211_1_11582027_11580759 or NZ_CP016211_1_11746263_11747450
   KEGG R01177; MetaNetX MNXR95196

4. Octanoyl-CoA:acetyl-CoA C-acyltransferase (rxn02680_c0), EC 2.3.1.16
   Acetyl-CoA + Octanoyl-CoA <-> CoA + 3-Oxodecanoyl-CoA  (cytosol)
   Genes: NZ_CP016211_1_11582027_11580759 or NZ_CP016211_1_11746263_11747450
   KEGG R03778; MetaNetX MNXR95198

5. myristoyl-CoA:acetylCoA C-myristoyltransferase (rxn02804_c0), EC 2.3.1.16
   Acetyl-CoA + Myristoyl-CoA <-> CoA + 3-Oxopalmitoyl-CoA  (cytosol)
   Genes: NZ_CP016211_1_11582027_11580759 or NZ_CP016211_1_11746263_11747450
   KEGG R03991; MetaNetX MNXR95203

6. Decanoyl-CoA:acetyl-CoA C-acyltransferase (rxn03243_c0), EC 2.3.1.16
   Acetyl-CoA + Decanoyl-CoA <-> CoA + 3-Oxododecanoyl-CoA  (cytosol)
   Genes: NZ_CP016211_1_11582027_11580759 or NZ_CP016211_1_11746263_11747450
   KEGG R04742; MetaNetX MNXR95200

7. Hexanoyl-CoA:acetyl-CoA C-acyltransferase (rxn03248_c0), EC 2.3.1.16
   Acetyl-CoA + Hexanoyl-CoA <-> CoA + 3-Oxooctanoyl-CoA  (cytosol)
   Genes: NZ_CP016211_1_11582027_11580759 or NZ_CP016211_1_11746263_11747450
   KEGG R04747; MetaNetX MNXR109092

8. rxn03796 (rxn03796_c0), EC 2.3.1.16
   CoA + Benzoyl acetyl-CoA <-> H+ + Acetyl-CoA + Benzoyl-CoA  (cytosol)
   Genes: NZ_CP016211_1_11582027_11580759 or NZ_CP016211_1_11746263_11747450
   KEGG R05506; MetaNetX MNXR109642

9. Acyl-CoA:acetyl-CoA C-acyltransferase (rxn05831_c0), EC 2.3.1.16
   Acetyl-CoA + Acyl-CoA <-> CoA + 3-Oxoacyl-CoA  (cytosol)
   Genes: NZ_CP016211_1_11582027_11580759 or NZ_CP016211_1_11746263_11747450
   KEGG R00391; MetaNetX MNXR100928

10. Lauroyl-CoA:acetyl-CoA C-acyltransferase (rxn06510_c0), EC 2.3.1.16
   Acetyl-CoA + Lauroyl-CoA <-> CoA + 3-Oxotetradecanoyl-CoA  (cytosol)
   Genes: NZ_CP016211_1_11582027_11580759 or NZ_CP016211_1_11746263_11747450
   KEGG R03858; MetaNetX MNXR95201

11. rxn07681 (rxn07681_c0), EC 2.3.1.16
   Acetyl-CoA + OPC6-CoA <-> CoA + 3-Oxo-OPC8-CoA  (cytosol)
   Genes: NZ_CP016211_1_11582027_11580759 or NZ_CP016211_1_11746263_11747450
   KEGG R07891; MetaNetX MNXR111474

12. rxn07685 (rxn07685_c0), EC 2.3.1.16
   Acetyl-CoA + OPC4-CoA <-> CoA + 3-Oxo-OPC6-CoA  (cytosol)
   Genes: NZ_CP016211_1_11582027_11580759 or NZ_CP016211_1_11746263_11747450
   KEGG R07895; MetaNetX MNXR111478

13. rxn07689 (rxn07689_c0), EC 2.3.1.16
   Acetyl-CoA + (+)-7-Isojasmonic acid CoA <-> CoA + 3-Oxo-OPC4-CoA  (cytosol)
   Genes: NZ_CP016211_1_11582027_11580759 or NZ_CP016211_1_11746263_11747450
   KEGG R07899; MetaNetX MNXR111482

14. rxn07727 (rxn07727_c0), EC 2.3.1.16
   Acetyl-CoA + (4Z,7Z,10Z,13Z,16Z,19Z)-Docosahexaenoyl-CoA <-> CoA + (6Z,9Z,12Z,15Z,18Z,21Z)-3-Oxotetracosahexa-6,9,12,15,18,21-enoyl-CoA  (cytosol)
   Genes: NZ_CP016211_1_11582027_11580759 or NZ_CP016211_1_11746263_11747450
   KEGG R07937; MetaNetX MNXR111520

15. rxn07743 (rxn07743_c0), EC 2.3.1.16
   Acetyl-CoA + (4Z,7Z,10Z,13Z,16Z)-Docosapentaenoyl-CoA <-> CoA + (6Z,9Z,12Z,15Z,18Z)-3-Oxotetracosapenta-6,9,12,15,18-enoyl-CoA  (cytosol)
   Genes: NZ_CP016211_1_11582027_11580759 or NZ_CP016211_1_11746263_11747450
   KEGG R07953; MetaNetX MNXR111536

16. 7-methyl-3-oxo-6-octenoyl-CoA:acetyl-CoA C-acyltransferase (rxn07880_c0), EC 2.3.1.16
   CoA + 7-Methyl-3-oxo-6-octenoyl-CoA <-> Acetyl-CoA + 5-Methylhex-4-enoyl-CoA  (cytosol)
   Genes: NZ_CP016211_1_11582027_11580759 or NZ_CP016211_1_11746263_11747450
   KEGG R08091; MetaNetX MNXR111670

17. 3-methylcrotonyl-CoA:acetyl-CoA C-acyltransferase (rxn07884_c0), EC 2.3.1.16
   CoA + 5-Methyl-3-oxo-4-hexenoyl-CoA <-> H+ + Acetyl-CoA + Dimethylacryloyl-CoA  (cytosol)
   Genes: NZ_CP016211_1_11582027_11580759 or NZ_CP016211_1_11746263_11747450
   KEGG R08095; MetaNetX MNXR111674

18. 3-Hydroxyisopentyl-CoA hydro-lyase (rxn02888_c0), EC 4.2.1.17
   3-Hydroxyisovaleryl-CoA <-> H+ + H2O + Dimethylacryloyl-CoA  (cytosol)
   Genes: NZ_CP016211_1_11580693_11578555 or NZ_CP016211_1_3588339_3586228
   KEGG R04137; MetaNetX MNXR97882

19. 3-Hydroxypropionyl-CoA hydro-lyase (rxn02181_c0), EC 4.2.1.17
   3-Hydroxypropanoyl-CoA <-> H2O + Acrylyl-CoA  (cytosol)
   Genes: NZ_CP016211_1_11580693_11578555 or NZ_CP016211_1_3588339_3586228
   KEGG R03045; MetaNetX MNXR100691

20. (S)-3-Hydroxydodecanoyl-CoA hydro-lyase (rxn02911_c0), EC 4.2.1.74
   (S)-3-Hydroxydodecanoyl-CoA <-> H2O + (2E)-Dodecenoyl-CoA  (cytosol)
   Genes: NZ_CP016211_1_11580693_11578555 or NZ_CP016211_1_3588339_3586228
   KEGG R04170; MetaNetX MNXR97890

21. (2S,3S)-3-Hydroxy-2-methylbutanoyl-CoA hydro-liase (rxn02934_c0), EC 4.2.1.17
   2-methyl-3-hydroxy-butyryl-CoA <-> H2O + Tiglyl-CoA  (cytosol)
   Genes: NZ_CP016211_1_11580693_11578555 or NZ_CP016211_1_3588339_3586228
   KEGG R04204; MetaNetX MNXR97894

22. Enoyl-CoA-hydratase-1 (rxn13450_c0), EC 4.2.1.17
   H+ + H2O + Tiglyl-CoA <-> 3-Hydroxy-2-methyl-butyryl-CoA  (cytosol)
   Genes: NZ_CP016211_1_11580693_11578555 or NZ_CP016211_1_3588339_3586228

23. (S)-3-Hydroxyisobutyryl-CoA hydro-lyase (rxn02949_c0), EC 4.2.1.17
   H2O + Methacrylyl-CoA <-> (S)-3-Hydroxyisobutyryl-CoA  (cytosol)
   Genes: NZ_CP016211_1_11580693_11578555 or NZ_CP016211_1_3588339_3586228
   MetaNetX MNXR97885

24. (S)-3-Hydroxyhexadecanoyl-CoA hydro-lyase (rxn03240_c0), EC 4.2.1.74
   (S)-3-Hydroxyhexadecanoyl-CoA <-> H2O + (2E)-Hexadecenoyl-CoA  (cytosol)
   Genes: NZ_CP016211_1_11580693_11578555 or NZ_CP016211_1_3588339_3586228
   KEGG R04738; MetaNetX MNXR97892

25. (S)-3-Hydroxytetradecanoyl-CoA hydro-lyase (rxn03241_c0), EC 4.2.1.74
   (S)-3-Hydroxytetradecanoyl-CoA <-> H2O + (2E)-Tetradecenoyl-CoA  (cytosol)
   Genes: NZ_CP016211_1_11580693_11578555 or NZ_CP016211_1_3588339_3586228
   KEGG R04740; MetaNetX MNXR97891

26. (S)-Hydroxydecanoyl-CoA hydro-lyase (rxn03245_c0), EC 4.2.1.74
   (S)-Hydroxydecanoyl-CoA <-> H2O + (2E)-Decenoyl-CoA  (cytosol)
   Genes: NZ_CP016211_1_11580693_11578555 or NZ_CP016211_1_3588339_3586228
   KEGG R04744; MetaNetX MNXR97889

27. (S)-Hydroxyoctanoyl-CoA hydro-lyase (rxn03247_c0), EC 4.2.1.74
   (S)-Hydroxyoctanoyl-CoA <-> H2O + (2E)-Octenoyl-CoA  (cytosol)
   Genes: NZ_CP016211_1_11580693_11578555 or NZ_CP016211_1_3588339_3586228
   KEGG R04746; MetaNetX MNXR97888

28. (S)-Hydroxyhexanoyl-CoA hydro-lyase (rxn03250_c0), EC 4.2.1.74
   (S)-Hydroxyhexanoyl-CoA <-> H2O + (2E)-Hexenoyl-CoA  (cytosol)
   Genes: NZ_CP016211_1_11580693_11578555 or NZ_CP016211_1_3588339_3586228
   KEGG R04749; MetaNetX MNXR97886

29. acetyl-CoA C-acyltransferase, putative / 3-ketoacyl-CoA thiolase, putative (rxn03288_c0), EC 2.3.1.16
   CoA + 3alpha,7alpha-Dihydroxy-5beta-24-oxocholestanoyl-CoA -> Propionyl-CoA + Chenodeoxyglycocholoyl-CoA  (cytosol)
   Genes: NZ_CP016211_1_11582027_11580759 or NZ_CP016211_1_11746263_11747450

30. cis-2-Methyl-5-isopropylhexa-2,5-dienoyl-CoA hydro-lyase (rxn04274_c0), EC 4.2.1.17
   H2O + cis-2-Methyl-5-isopropylhexa-2,5-dienoyl-CoA <-> 3-Hydroxy-2,6-dimethyl-5-methylene-heptanoyl-CoA  (cytosol)
   Genes: NZ_CP016211_1_11580693_11578555 or NZ_CP016211_1_3588339_3586228
   KEGG R06411; MetaNetX MNXR110228

31. trans-2-Methyl-5-isopropylhexa-2,5-dienoyl-CoA hydro-lyase (rxn04275_c0), EC 4.2.1.17
   H2O + trans-2-Methyl-5-isopropylhexa-2,5-dienoyl-CoA <-> 3-Hydroxy-2,6-dimethyl-5-methylene-heptanoyl-CoA  (cytosol)
   Genes: NZ_CP016211_1_11580693_11578555 or NZ_CP016211_1_3588339_3586228
   KEGG R06412; MetaNetX MNXR110229

32. (3S)-3-hydroxyacyl-CoA hydro-lyase (rxn04751_c0), EC 4.2.1.17
   H2O + 5-Carboxy-2-pentenoyl-CoA <-> H+ + (3S)-3-Hydroxyadipyl-CoA  (cytosol)
   Genes: NZ_CP016211_1_11580693_11578555 or NZ_CP016211_1_3588339_3586228
   MetaNetX MNXR110666

33. (3S)-3-Hydroxyacyl-CoA hydro-lyase (rxn06216_c0), EC 4.2.1.74
   (S)-3-Hydroxyacyl-CoA <-> H2O + trans-2-Enoyl-CoA  (cytosol)
   Genes: NZ_CP016211_1_11580693_11578555 or NZ_CP016211_1_3588339_3586228
   KEGG R02685; MetaNetX MNXR107667

34. (3R)-3-Hydroxyacyl-CoA hydro-lyase (rxn06347_c0), EC 4.2.1.17
   (R)-3-Hydroxyacyl-CoA <-> H2O + cis-2,3-Dehydroacyl-CoA  (cytosol)
   Genes: NZ_CP016211_1_11580693_11578555 or NZ_CP016211_1_3588339_3586228
   KEGG R03224; MetaNetX MNXR108030

35. rxn07679 (rxn07679_c0), EC 4.2.1.74
   3-Hydroxy-OPC8-CoA <-> H2O + trans-2-Enoyl-OPC8-CoA  (cytosol)
   Genes: NZ_CP016211_1_11580693_11578555 or NZ_CP016211_1_3588339_3586228
   KEGG R07889; MetaNetX MNXR111472

36. rxn07683 (rxn07683_c0), EC 4.2.1.74
   3-Hydroxy-OPC6-CoA <-> H2O + trans-2-Enoyl-OPC6-CoA  (cytosol)
   Genes: NZ_CP016211_1_11580693_11578555 or NZ_CP016211_1_3588339_3586228
   KEGG R07893; MetaNetX MNXR111476

37. rxn07687 (rxn07687_c0), EC 4.2.1.74
   3-Hydroxy-OPC4-CoA <-> H2O + trans-2-Enoyl-OPC4-CoA  (cytosol)
   Genes: NZ_CP016211_1_11580693_11578555 or NZ_CP016211_1_3588339_3586228
   KEGG R07897; MetaNetX MNXR111480

38. 3-hydroxy-5-methylhex-4-enoyl-CoA hydro-lyase (rxn07882_c0), EC 4.2.1.17
   H2O + (2E)-5-Methylhexa-2,4-dienoyl-CoA <-> 3-Hydroxy-5-methylhex-4-enoyl-CoA  (cytosol)
   Genes: NZ_CP016211_1_11580693_11578555 or NZ_CP016211_1_3588339_3586228
   KEGG R08093; MetaNetX MNXR111672

39. 3-hydroxyacyl-CoA dehydratase (3-hydroxyoctadecanoyl-CoA) (rxn08413_c0), EC 4.2.1.17
   (S)-3-Hydroxyoctadecanoyl-CoA <-> H2O + (2E)-Octadecenoyl-CoA  (cytosol)
   Genes: NZ_CP016211_1_11580693_11578555 or NZ_CP016211_1_3588339_3586228

40. 3-ketoacyl-CoA thiolase (rxn08767_c0), EC 2.3.1.16
   CoA + 3-Oxostearoyl-CoA -> H+ + Acetyl-CoA + Palmitoyl-CoA  (cytosol)
   Genes: NZ_CP016211_1_11582027_11580759 or NZ_CP016211_1_11746263_11747450

41. acyl-CoA oxidase (hexadecanoyl-CoA), peroxisomal (rxn09476_c0), EC 1.3.3.6
   O2 + Palmitoyl-CoA -> H2O2 + (2E)-Hexadecenoyl-CoA  (cytosol)
   Genes: NZ_CP016211_1_8252097_8253245

42. acyl-CoA oxidase (octadecanoyl-CoA), peroxisomal (rxn09475_c0), EC 1.3.3.6
   H+ + O2 + strcoa -> H2O2 + (2E)-Octadecenoyl-CoA  (cytosol)
   Genes: NZ_CP016211_1_8252097_8253245

43. acyl-CoA oxidase (rxn09477_c0), EC 1.3.3.6
   O2 + Myristoyl-CoA -> H2O2 + (2E)-Tetradecenoyl-CoA  (cytosol)
   Genes: NZ_CP016211_1_8252097_8253245

44. acyl-CoA oxidase (dodecanoyl-CoA), peroxisomal (rxn09478_c0), EC 1.3.3.6
   O2 + Lauroyl-CoA -> H2O2 + (2E)-Dodecenoyl-CoA  (cytosol)
   Genes: NZ_CP016211_1_8252097_8253245

45. acyl-CoA oxidase (decanoyl-CoA), peroxisomal (rxn09479_c0), EC 1.3.3.6
   O2 + Decanoyl-CoA -> H2O2 + (2E)-Decenoyl-CoA  (cytosol)
   Genes: NZ_CP016211_1_8252097_8253245

46. Enoyl-CoA hydratase (rxn11152_c0), EC 4.2.1.17
   H+ + H2O + Methacrylyl-CoA <-> 3-Hydroxyisobutyryl-CoA  (cytosol)
   Genes: NZ_CP016211_1_11580693_11578555 or NZ_CP016211_1_3588339_3586228